MapMan bin: Secondary metabolism > phenolics > flavonoid biosynthesis > isoflavonoids > isoflavone synthase
Species: Solanum tuberosum
Database: MapMan bin assignment (PLAZA 5.0)
Identifier: 9.2.2.9.1
Parent bin: Secondary metabolism > phenolics > flavonoid biosynthesis > isoflavonoids

Genes assigned to this bin (1):
- LOC102578634 (cytochrome P450 93A2-like)
